A KEGG organism pathway
Organism: Streptococcus ruminantium (Prokaryotes > Bacteria > Bacilli > Streptococcus)
Genes are placed on KEGG's reference pathway by orthology. The organism may not use every step.

Genes:
- recJ (SR187_6355): single-stranded-DNA-specific exonuclease [K07462; EC 3.1.-.-]
- SR187_8230: single-stranded DNA-binding protein [K03111]
- SR187_0895: single-stranded DNA-binding protein [K03111]
- recF (SR187_10080): DNA replication and repair protein [K03629]
- recO (SR187_0240): DNA repair protein [K03584]
- recR (SR187_3000): recombination protein [K06187]
- SR187_0430: recombinase RecA [K03553]
- SR187_2890: DNA polymerase I [K02335; EC 2.7.7.7]
- ruvA (SR187_0415): Holliday junction branch migration protein [K03550]
- ruvB (SR187_0380): Holliday junction branch migration DNA helicas [K03551; EC 5.6.2.4]
- SR187_8630: ATP-dependent DNA helicase [K03655; EC 5.6.2.4]
- recG (SR187_1730): DNA helicase [K03655; EC 5.6.2.4]
- SR187_1220: ATP-dependent RecD-like DNA helicase [K03581; EC 3.1.11.5]
- SR187_3930: DNA polymerase III subunit alpha [K02337; EC 2.7.7.7]
- SR187_8895: PolC-type DNA polymerase III [K03763; EC 2.7.7.7]
- SR187_0010: DNA polymerase III subunit beta [K02338; EC 2.7.7.7]
- SR187_2555: DNA polymerase III subunit gamma/tau [K02343; EC 2.7.7.7]
- SR187_6745: DNA polymerase III subunit delta [K02340; EC 2.7.7.7]
- SR187_3185: DNA polymerase III subunit delta' [K02341; EC 2.7.7.7]
- SR187_1995: primosomal protein N' [K04066; EC 5.6.2.4]

This pathway is Homologous recombination - Streptococcus ruminantium.
KEGG pathway srq03440
Class: Genetic Information Processing > Replication and repair

Homologous recombination (HR) is essential for the accurate repair of DNA double-strand breaks (DSBs), potentially lethal lesions. HR takes place in the late S-G2 phase of the cell cycle and involves the generation of a single-stranded region of DNA, followed by strand invasion, formation of a Holliday junction, DNA synthesis using the intact strand as a template, branch migration and resolution. It is investigated that RecA/Rad51 family proteins play a central role. The breast cancer susceptibility protein Brca2 and the RecQ helicase BLM (Bloom syndrome mutated) are tumor suppressors that maintain genome integrity, at least in part, through HR.
